EMBL GEMs Capnocytophaga cynodegmi DSM 19736 E6447: Cysteine Metabolism
Organism: Capnocytophaga cynodegmi DSM 19736 E6447
10 reactions and 14 genes.
The model file names no subsystems; reactions are grouped by the subsystem or pathway that their identifiers have in BiGG, VMH, KEGG or MetaCyc, so a group may be only a fragment of its pathway.

1. Alanyl aminopeptidase (cys-gly) (AMPTASECG), EC 3.4.13.18
   Cys-Gly + H2O => L-Cysteine + Glycine  (cytosol)
   Genes: WP_018279637.1 or WP_018279837.1 or WP_018280104.1 or WP_018280287.1

2. Cysteine Desulfhydrase (CYSDS), EC 4.4.1.8
   L-Cysteine + H2O => Hydrogen sulfide + Ammonium + Pyruvate  (cytosol)
   Genes: WP_018278851.1

3. Cysteine synthase (CYSS), EC 2.5.1.65
   O-Acetyl-L-serine + Hydrogen sulfide => Acetate + L-Cysteine + H+  (cytosol)
   Genes: WP_018279157.1

4. Cysteine desulfurase (CYSDSF)
   L-Cysteine => L-Alanine + Sulfur  (cytosol)
   Genes: WP_018280104.1

5. Sulfate adenyltransferase (SADT2), EC 2.7.7.4
   ATP + GTP + H2O + Sulfate => Adenosine 5'-phosphosulfate + GDP + Phosphate + Diphosphate  (cytosol)
   Genes: WP_018280431.1 or (WP_018280392.1 and WP_018280393.1)

6. Adenylyl-sulfate kinase (ADSK), EC 2.7.1.25
   Adenosine 5'-phosphosulfate + ATP => ADP + H+ + 3'-Phosphoadenylyl sulfate  (cytosol)
   Genes: WP_018278154.1 or (WP_018280392.1 and WP_018280393.1)

7. Phosphoadenylyl-sulfate reductase (thioredoxin) (PAPSR), EC 1.8.4.8
   3'-Phosphoadenylyl sulfate + Reduced thioredoxin => 2 H+ + Adenosine 3',5'-bisphosphate + Sulfite + Oxidized thioredoxin  (cytosol)
   Genes: trxA [WP_018278241_1]

8. 3',5'-bisphosphate nucleotidase (BPNT), EC 3.1.3.7
   H2O + Adenosine 3',5'-bisphosphate => AMP + Phosphate  (cytosol)
   Genes: WP_018279984.1

9. Sulfite reductase  NADPH2 (SULR), EC 1.8.1.2
   5 H+ + 3 NADPH + Sulfite => 3 H2O + Hydrogen sulfide + 3 NADP+  (cytosol)
   Genes: WP_018279807.1

10. Serine O-acetyltransferase (SERAT), EC 2.3.1.30
   Acetyl-CoA + L-Serine <=> O-Acetyl-L-serine + CoA  (cytosol)
   Genes: CGC48_RS04060 [WP_018280278_1]

Genes: WP_018278154.1, WP_018280392.1, WP_018280393.1, WP_018279637.1, WP_018279837.1, WP_018280104.1, WP_018280287.1, WP_018279984.1, WP_018278851.1, WP_018279157.1, trxA, WP_018280431.1, CGC48_RS04060, WP_018279807.1